Isopentenyl diphosphate biosynthesis via DXP pathway in Leptospirillum ferrodiazotrophum

Class: Isoprenoid biosynthesis. Proteins placed by automatic annotation (unreviewed entries).

Sub-pathway: isopentenyl diphosphate from 1-deoxy-D-xylulose 5-phosphate
Step 1 of 6: 1-deoxy-D-xylulose-5-phosphate reductoisomerase (EC 1.1.1.267). Genes: dxr (UBAL3_92050030, C6HXA7)
  2-C-methyl-D-erythritol 4-phosphate + NADP(+) = 1-deoxy-D-xylulose 5-phosphate + NADPH + H(+) [RHEA:13717]
Step 3 of 6: 4-(cytidine 5'-diphospho)-2-C-methyl-D-erythritol kinase (EC 2.7.1.148). Genes: ispE (UBAL3_92050167, C6HX85)
  4-CDP-2-C-methyl-D-erythritol + ATP = 4-CDP-2-C-methyl-D-erythritol 2-phosphate + ADP + H(+) [RHEA:18437]
Step 4 of 6: 2-C-methyl-D-erythritol 2,4-cyclodiphosphate synthase (EC 4.6.1.12). Genes: ispF (UBAL3_95680045, C6I0F2)
  4-CDP-2-C-methyl-D-erythritol 2-phosphate = 2-C-methyl-D-erythritol 2,4-cyclic diphosphate + CMP [RHEA:23864]
Step 5 of 6: (E)-4-hydroxy-3-methylbut-2-enyl-diphosphate synthase (flavodoxin) (EC 1.17.7.3). Genes: ispG (UBAL3_92050032, C6HXA9)
  (2E)-4-hydroxy-3-methylbut-2-enyl diphosphate + oxidized [flavodoxin] + H2O + 2 H(+) = 2-C-methyl-D-erythritol 2,4-cyclic diphosphate + reduced [flavodoxin] [RHEA:43604]
Step 6 of 6: 4-hydroxy-3-methylbut-2-enyl diphosphate reductase (EC 1.17.7.4). Genes: ispH (UBAL3_69480029, C6HUN6)
  dimethylallyl diphosphate + 2 oxidized [2Fe-2S]-[ferredoxin] + H2O = (2E)-4-hydroxy-3-methylbut-2-enyl diphosphate + 2 reduced [2Fe-2S]-[ferredoxin] + 2 H(+) [RHEA:24825]
  isopentenyl diphosphate + 2 oxidized [2Fe-2S]-[ferredoxin] + H2O = (2E)-4-hydroxy-3-methylbut-2-enyl diphosphate + 2 reduced [2Fe-2S]-[ferredoxin] + 2 H(+) [RHEA:24488]
